Lysine biosynthesis in Dysosmobacter welbionis J115

Genome GCF_005121165.3 (Clostridia); 9 of 12 orthologous groups present.

- MetL1, Aspartate kinase (COG0527; EC 2.7.2.4): EIO64_RS17545 (WP_021747792.1, 403 aa)
- Asd, Aspartate-semialdehyde dehydrogenase (COG0136; EC 1.2.1.11): EIO64_RS18610 (WP_025545280.1, 361 aa)
- DapA, 4-hydroxy-tetrahydrodipicolinate synthase (COG0329; EC 4.3.3.7): EIO64_RS14965 (WP_036629911.1, 295 aa), EIO64_RS14985 (WP_158629810.1, 297 aa), EIO64_RS18620 (WP_119310959.1, 297 aa)
- DapB, 4-hydroxy-tetrahydrodipicolinate reductase (COG0289; EC 1.17.1.8): EIO64_RS14970 (WP_021748599.1, 239 aa)
- DapD, Tetrahydrodipicolinate N-succinyltransferase (COG2171; EC 2.3.1.117): EIO64_RS14975 (WP_256264748.1, 234 aa)
- AbgB, N-acetyldiaminopimelate deacetylase (COG1473; EC 3.5.1.47): EIO64_RS04120 (WP_025544210.1, 420 aa), EIO64_RS08725 (WP_119311717.1, 395 aa), EIO64_RS08740 (WP_136891224.1, 388 aa), EIO64_RS08745 (WP_158629749.1, 338 aa), EIO64_RS10875 (WP_136891338.1, 480 aa), EIO64_RS14955 (WP_249390702.1, 159 aa), EIO64_RS14960 (WP_249390703.1, 194 aa)
- DapF, Diaminopimelate epimerase (COG0253; EC 5.1.1.7): EIO64_RS10135 (WP_119311833.1, 1343 aa), EIO64_RS15660 (WP_051320066.1, 280 aa)
- LysA, Diaminopimelate decarboxylase (COG0019; EC 4.1.1.20): EIO64_RS00200 (WP_136890638.1, 418 aa)
- ARO8, 2-aminoadipate aminotransferase (COG1167; EC 2.6.1.39): EIO64_RS07380 (WP_136891076.1, 463 aa), EIO64_RS13410 (WP_249390679.1, 396 aa)
Not found in this genome: LysX (COG0189), Lys2b (COG3320), Saccharopine reductase (COG1748)
